Carotenoid biosynthesis - Amycolatopsis methanolica
KEGG pathway amq00906
Organism: Amycolatopsis methanolica (Prokaryotes > Bacteria > Actinomycetota > Amycolatopsis)
Projected from a reference pathway through KEGG orthologs, so not all of it need apply to this organism.
Class: Metabolism > Metabolism of terpenoids and polyketides

Lycopene biosynthesis, geranylgeranyl-PP => lycopene (module M00097, complete in this genome)
Step 1: Geranylgeranyl diphosphate => Prephytoene diphosphate. 2 Geranylgeranyl diphosphate <=> Diphosphate + Prephytoene diphosphate (R02065, EC 2.5.1.32). Catalysed by 15-cis-phytoene synthase: crtB (AMETH_3326), AMETH_4080.
Step 2: Prephytoene diphosphate => 15-cis-Phytoene. Prephytoene diphosphate <=> Diphosphate + 15-cis-Phytoene (R04218, EC 2.5.1.32). Catalysed by 15-cis-phytoene synthase: crtB, AMETH_4080.
Step 3: 15-cis-Phytoene => 15,9'-dicis-Phytofluene. Reaction R09653. No gene is listed for this step.
Step 4: 15,9'-dicis-Phytofluene => 9,15,9'-tricis-zeta-Carotene. Reaction R09654. No gene is listed for this step.
Step 5: 9,15,9'-tricis-zeta-Carotene => 9,9'-dicis-zeta-Carotene. Reaction R09655. No gene is listed for this step.
Step 6: 9,9'-dicis-zeta-Carotene => 7,9,9'-tricis-Neurosporene. Reaction R09656. No gene is listed for this step.
Step 7: 7,9,9'-tricis-Neurosporene => 7,9,7',9'-tetracis-Lycopene. Reaction R09658. No gene is listed for this step.
Step 8: 7,9,7',9'-tetracis-Lycopene => Lycopene. Reaction R07512. No gene is listed for this step.
Step 9: From the product of step 2: 15-cis-Phytoene => all-trans-Phytofluene. 15-cis-Phytoene + Acceptor <=> all-trans-Phytofluene + Reduced acceptor (R09692, EC 1.3.99.28, 1.3.99.29, 1.3.99.31). Catalysed by phytoene desaturase: crtI (AMETH_3327).
Step 10: all-trans-Phytofluene => all-trans-zeta-Carotene. all-trans-Phytofluene + Acceptor <=> all-trans-zeta-Carotene + Reduced acceptor (R04787, EC 1.3.99.28, 1.3.99.29, 1.3.99.31). Catalysed by phytoene desaturase: crtI.
Step 11: all-trans-zeta-Carotene => all-trans-Neurosporene. all-trans-zeta-Carotene + Reduced acceptor + Oxygen <=> all-trans-Neurosporene + 2 H2O + Acceptor (R04798, EC 1.3.99.26, 1.3.99.28, 1.3.99.31). Catalysed by phytoene desaturase: crtI.
Step 12: all-trans-Neurosporene => Lycopene. all-trans-Neurosporene + Reduced acceptor + Oxygen <=> Lycopene + Acceptor + 2 H2O (R04800, EC 1.3.99.26, 1.3.99.31). Catalysed by phytoene desaturase: crtI.

Further reactions
Prephytoene diphosphate => 15-cis-Phytoene. Prephytoene diphosphate <=> all-trans-Phytoene + Diphosphate (R07270, EC 2.5.1.32). Catalysed by 15-cis-phytoene synthase: crtB, AMETH_4080.
gamma-Carotene => Chlorobactene. gamma-Carotene + 2 Acceptor <=> Chlorobactene + 2 Reduced acceptor (R07541, EC 1.3.99.39). Catalysed by carotenoid phi-ring synthase / carotenoid chi-ring synthase: crtU (AMETH_3322).
beta-Carotene => beta-Isorenieratene. beta-Carotene + 2 Acceptor <=> beta-Isorenieratene + 2 Reduced acceptor (R07857, EC 1.3.99.39). Catalysed by carotenoid phi-ring synthase / carotenoid chi-ring synthase: crtU.
beta-Isorenieratene => Isorenieratene. beta-Isorenieratene + 2 Acceptor <=> Isorenieratene + 2 Reduced acceptor (R07858, EC 1.3.99.39). Catalysed by carotenoid phi-ring synthase / carotenoid chi-ring synthase: crtU.

Compounds on the reference map, across all species
Geranylgeranyl diphosphate; trans,trans-Farnesyl diphosphate; beta-Carotene; Prephytoene diphosphate; Presqualene diphosphate; all-trans-Phytoene; all-trans-Phytofluene; 15-cis-Phytoene; all-trans-zeta-Carotene; all-trans-Neurosporene; Lycopene; alpha-Carotene; beta-Zeacarotene; gamma-Carotene; Abscisate; Zeaxanthin; Antheraxanthin; Astaxanthin; Canthaxanthin; Capsanthin; Capsorubin; delta-Carotene; Zeinoxanthin; beta-Cryptoxanthin; Echinenone; Lutein; Neoxanthin; Neurosporaxanthin; Torulene; Violaxanthin; Strigol; Phaseic acid; 9'-cis-Neoxanthin; 9-cis-Violaxanthin; Xanthoxin; Xanthoxic acid; Abscisic aldehyde; Abscisic alcohol; 8'-Hydroxyabscisate; 9,9'-dicis-zeta-Carotene; 7,9,7',9'-tetracis-Lycopene; 1'-Hydroxy-gamma-carotene; 1'-Hydroxytorulene; 1'-Hydroxy-gamma-carotene glucoside; 1'-Hydroxy-gamma-carotene glucoside ester; 3,4-Dehydrolycopene; 3,4-Dehydrorhodopin; Anhydrorhodovibrin; Rhodovibrin; Hydroxyspirilloxanthin; Spirilloxanthin; 2-Ketospirilloxanthin; 2,2'-Diketospirilloxanthin; 3,4-Dihydroanhydrorhodovibrin; 3',4'-Dihydrorhodovibrin; 3,4,3',4'-Tetrahydrospirilloxanthin; Chloroxanthin; 3,4-Dihydrospheroidene; Demethylspheroidene; Spheroidene; Hydroxyspheroidene; Spheroidenone; Hydroxyspheroidenone; Chlorobactene; Hydroxychlorobactene; Hydroxychlorobactene glucoside; Hydroxychlorobactene glucoside ester; (2'S)-Deoxymyxol 2'-(2,4-di-O-methyl-alpha-L-fucoside); (3R,2'S)-Myxol 2'-(2,4-di-O-methyl-alpha-L-fucoside); (2'S)-Deoxymyxol 2'-alpha-L-fucoside; (3R,2'S)-Myxol 2'-alpha-L-fucoside; (3S,2'S)-4-Ketomyxol 2'-alpha-L-fucoside; Isorenieratene; 3'-Hydroxyechinenone; 3-Hydroxyechinenone; Phoenicoxanthin; Adonixanthin; Zeaxanthin diglucoside; Abscisic acid glucose ester; Dihydrophaseic acid; alpha-Cryptoxanthin; Thermocryptoxanthin; Thermozeaxanthin; Thermobiszeaxanthin; 4,4'-Diapophytoene; 4,4'-Diaponeurosporene; 4,4'-Diaponeurosporenic acid; Glucosyl-4,4'-diaponeurosporenoate; Staphyloxanthin; Rhodopinal; Rhodopinal glucoside; (2S,2'S)-Oscillol; (2S,2'S)-Oscillol 2,2'-di(alpha-L-fucoside); epsilon-Carotene; R.g.-Keto I; R.g.-Keto III; Thiothece-474; Okenone; Caloxanthin; Nostoxanthin; 7,8-Dihydro-beta-carotene; beta-Isorenieratene; Astaxanthin diester; Strigolactone ABC-rings; 5-Deoxystrigol; 7,9,9'-tricis-Neurosporene; 9,15,9'-tricis-zeta-Carotene; 15,9'-dicis-Phytofluene; 1-Hydroxy-1,2-dihydrolycopene; 4,4'-Diapolycopene; 4,4'-Diapolycopenedial; 4'-Apo-beta,psi-caroten-4'-al; 9-cis-beta-Carotene; 9-cis-10'-Apo-beta-carotenal; Carlactone; 4,4'-Diapolycopene-4,4'-dioate; Dihydroisopentenyldehydrorhodopin; Isopentenyldehydrorhodopin; Dihydrobisanhydrobacterioruberin; 1'-Hydroxy-1',2'-dihydro-beta,psi-caroten-4'-one; Bisanhydrobacterioruberin; Monoanhydrobacterioruberin; Bacterioruberin

Modules complete in this genome
Lycopene biosynthesis, geranylgeranyl-PP => lycopene (M00097)

Related pathways
Terpenoid backbone biosynthesis
